Organism: Amycolatopsis alba DSM 44262. Proteins placed by automatic annotation (unreviewed entries).

Sub-pathway: UDP from UMP (UMPK route)
Step 1 of 1: UMP kinase (EC 2.7.4.22). Genes: pyrH (CFP75_41275, A0A229R8N6)
  UMP + ATP = UDP + ADP [RHEA:24400]

Sub-pathway: CTP from UDP
Step 2 of 2: CTP synthase (glutamine hydrolyzing) (EC 6.3.4.2). Genes: pyrG (CFP75_39200, A0A229R9F4)
  UTP + L-glutamine + ATP + H2O = CTP + L-glutamate + ADP + phosphate + 2 H(+) [RHEA:26426]
  L-glutamine + H2O = L-glutamate + NH4(+) [RHEA:15889]
  UTP + NH4(+) + ATP = CTP + ADP + phosphate + 2 H(+) [RHEA:16597]

Pathway: CTP biosynthesis via de novo pathway (pyrimidine metabolism) in Amycolatopsis alba DSM 44262.
